Organism: Aliiruegeria lutimaris. Proteins placed by automatic annotation (unreviewed entries).

Sub-pathway: FAD from FMN
Step 1 of 1: FAD synthase (EC 2.7.7.2); riboflavin kinase (EC 2.7.1.26). Genes: SAMN04488026_104211 (A0A1G9C5Z7)
  FMN + ATP + H(+) = FAD + diphosphate [RHEA:17237]
  riboflavin + ATP = FMN + ADP + H(+) [RHEA:14357]

Pathway: FAD biosynthesis (cofactor biosynthesis) in Aliiruegeria lutimaris.
